A KEGG organism pathway
Organism: Aggregatibacter aphrophilus W10433 (Prokaryotes > Bacteria > other Gammaproteobacteria > Aggregatibacter)
Genes are placed on KEGG's reference pathway by orthology. The organism may not use every step.

Genes
- secY (ADJ80_03515): preprotein translocase subunit SecY [K03076]
- ADJ80_01845: preprotein translocase subunit SecE [K03073]
- ADJ80_10345: preprotein translocase subunit SecG [K03075]
- secD (ADJ80_10455): preprotein translocase subunit SecD [K03072]
- ADJ80_10460: preprotein translocase subunit SecF [K03074]
- ADJ80_10450: hypothetical protein [K03210]
- ADJ80_04855: insertase [K03217]
- secA (ADJ80_03615): preprotein translocase subunit SecA [K03070; EC 7.4.2.8]
- ADJ80_02540: preprotein translocase subunit SecB [K03071]
- ADJ80_00575: signal recognition particle [K03106; EC 3.6.5.4]
- ADJ80_01040: cell division protein FtsY [K03110]
- ADJ80_02995: preprotein translocase subunit TatA [K03116]
- ADJ80_02990: preprotein translocase subunit TatB [K03117]
- ADJ80_02985: twin-arginine protein translocation system subunit TatC [K03118]
- ADJ80_05040: signal peptidase [K03100; EC 3.4.21.89]
- ADJ80_04400: hypothetical protein [K03101; EC 3.4.23.36]

This pathway is Protein export - Aggregatibacter aphrophilus W10433.
KEGG pathway aaz03060
Class: Genetic Information Processing > Folding, sorting and degradation
